One subsystem of EMBL GEMs Lonsdalea quercina subsp quercina ATCC 29281, a genome-scale metabolic model of Lonsdalea quercina subsp quercina ATCC 29281: 24 reactions and 22 genes.
The model file names no subsystems; reactions are grouped by the subsystem or pathway that their identifiers have in BiGG, VMH, KEGG or MetaCyc, so a group may be only a fragment of its pathway.

reaction | equation | compartment | EC | gene rule | PMID
Phosphoribosylaminoimidazole carboxylase (mutase rxn) | 5-amino-1-(5-phospho-D-ribosyl)imidazole-4-carboxylate <=> 5-phosphoribosyl-5-carboxyaminoimidazole | cytosol | 5.4.99.18 | purE [WP_026744118_1] | -
Aspartate carbamoyltransferase | L-Aspartate + Carbamoyl phosphate => N-Carbamoyl-L-aspartate + H+ + Phosphate | cytosol | 2.1.3.2 | pyrB [WP_026744081_1] or (pyrI [WP_026744080_1] and pyrB [WP_026744081_1]) | -
Dihydroorotase | (S)-Dihydroorotate + H2O <=> N-Carbamoyl-L-aspartate + H+ | cytosol | 3.5.2.3 | pyrC [WP_026742738_1] | -
CTP synthase (glutamine) | ATP + L-Glutamine + H2O + UTP => ADP + CTP + L-Glutamate + 2 H+ + Phosphate | cytosol | 6.3.4.2 | pyrG [WP_026741809_1] | -
Dihydoorotic acid dehydrogenase (quinone8) | (S)-Dihydroorotate + Ubiquinone-8 => Orotate + Ubiquinol-8 | cytosol | - | pyrD [WP_026742691_1] | -
Orotate phosphoribosyltransferase | Orotidine 5'-phosphate + Diphosphate <=> Orotate + 5-Phospho-alpha-D-ribose 1-diphosphate | cytosol | 2.4.2.10 | pyrE [WP_026743906_1] | -
Glutamine phosphoribosyldiphosphate amidotransferase | L-Glutamine + H2O + 5-Phospho-alpha-D-ribose 1-diphosphate => L-Glutamate + Diphosphate + 5-Phospho-beta-D-ribosylamine | cytosol | 2.4.2.14 | purF [WP_026743573_1] | -
Phosphoribosylglycinamide synthase | ATP + Glycine + 5-Phospho-beta-D-ribosylamine <=> ADP + N1-(5-Phospho-D-ribosyl)glycinamide + H+ + Phosphate | cytosol | 6.3.4.13 | purD [WP_026744183_1] | -
Phosphoribosylglycinamide formyltransferase | 10-Formyltetrahydrofolate + N1-(5-Phospho-D-ribosyl)glycinamide <=> N2-Formyl-N1-(5-phospho-D-ribosyl)glycinamide + H+ + 5,6,7,8-Tetrahydrofolate | cytosol | 2.1.2.2 | purN [WP_026742800_1] | -
Phosphoribosylformylglycinamidine synthase | ATP + N2-Formyl-N1-(5-phospho-D-ribosyl)glycinamide + L-Glutamine + H2O => ADP + 2-(Formamido)-N1-(5-phospho-D-ribosyl)acetamidine + L-Glutamate + H+ + Phosphate | cytosol | 6.3.5.3 | purL [WP_026744295_1] | -
Phosphoribosylaminoimidazole synthase | ATP + 2-(Formamido)-N1-(5-phospho-D-ribosyl)acetamidine => ADP + 5-amino-1-(5-phospho-D-ribosyl)imidazole + 2 H+ + Phosphate | cytosol | 6.3.3.1 | WP_026742799.1 | -
Phosphoribosylaminoimidazole carboxylase | 5-amino-1-(5-phospho-D-ribosyl)imidazole + ATP + Bicarbonate => 5-phosphoribosyl-5-carboxyaminoimidazole + ADP + H+ + Phosphate | cytosol | 6.3.4.18 | purK [WP_026744119_1] | -
Phosphoribosylaminoimidazolecarboxamide formyltransferase | 10-Formyltetrahydrofolate + 5-Amino-1-(5-Phospho-D-ribosyl)imidazole-4-carboxamide <=> 5-Formamido-1-(5-phospho-D-ribosyl)imidazole-4-carboxamide + 5,6,7,8-Tetrahydrofolate | cytosol | 2.1.2.3 | WP_026744182.1 | -
IMP cyclohydrolase | H2O + IMP <=> 5-Formamido-1-(5-phospho-D-ribosyl)imidazole-4-carboxamide | cytosol | 3.5.4.10 | WP_026744182.1 | -
GAR transformylase-T | ATP + Formate + N1-(5-Phospho-D-ribosyl)glycinamide => ADP + N2-Formyl-N1-(5-phospho-D-ribosyl)glycinamide + H+ + Phosphate | cytosol | 2.1.2.- | WP_026742355.1 | -
Dihydroorotic acid (menaquinone-8) | (S)-Dihydroorotate + Menaquinone 8 => Menaquinol 8 + Orotate | cytosol | - | pyrD [WP_026742691_1] | -
GMP synthase | ATP + Ammonium + Xanthosine 5'-phosphate => AMP + GMP + 2 H+ + Diphosphate | cytosol | 6.3.5.2 | WP_051625424.1 | -
GMP reductase | GMP + 2 H+ + NADPH => IMP + NADP+ + Ammonium | cytosol | 1.7.1.7 | BLU64_RS07545 [WP_026741719_1] | -
Adenylosuccinate synthase | L-Aspartate + GTP + IMP => N6-(1,2-Dicarboxyethyl)-AMP + GDP + 2 H+ + Phosphate | cytosol | 6.3.4.4 | BLU64_RS08140 [WP_026739010_1] | -
Adenylsuccinate lyase | N6-(1,2-Dicarboxyethyl)-AMP <=> AMP + Fumarate | cytosol | 4.3.2.2 | purB [WP_026742378_1] | -
Adenylosuccinate lyase | (S)-2-[5-Amino-1-(5-phospho-D-ribosyl)imidazole-4-carboxamido]succinate <=> 5-Amino-1-(5-Phospho-D-ribosyl)imidazole-4-carboxamide + Fumarate | cytosol | 4.3.2.2 | purB [WP_026742378_1] | -
GMP synthase | ATP + L-Glutamine + H2O + Xanthosine 5'-phosphate => AMP + L-Glutamate + GMP + 2 H+ + Diphosphate | cytosol | 6.3.5.2 | guaA [WP_026742297_1] or WP_051625424.1 | -
Orotidine-5'-phosphate decarboxylase | H+ + Orotidine 5'-phosphate => CO2 + UMP | cytosol | 4.1.1.23 | pyrF [WP_026742629_1] | -
Phosphoribosylaminoimidazolesuccinocarboxamide synthase | 5-amino-1-(5-phospho-D-ribosyl)imidazole-4-carboxylate + L-Aspartate + ATP => (S)-2-[5-Amino-1-(5-phospho-D-ribosyl)imidazole-4-carboxamido]succinate + ADP + H+ + Phosphate | cytosol | 6.3.2.6 | purC [WP_026742789_1] | -

Subsystem: Purine and Pyrimidine Biosynthesis